Dioxin degradation - Corynebacterium lizhenjunii
KEGG pathway cliz00621
Organism: Corynebacterium lizhenjunii (Prokaryotes > Bacteria > Actinomycetota > Corynebacterium)
Projected from a reference pathway through KEGG orthologs, so not all of it need apply to this organism.
Class: Metabolism > Xenobiotics biodegradation and metabolism

[Reactions]
2-Hydroxy-2,4-pentadienoate => 4-Hydroxy-2-oxopentanoate. 2-Hydroxy-2,4-pentadienoate + H2O <=> 4-Hydroxy-2-oxopentanoate (R02601, EC 4.2.1.80). Catalysed by 2-keto-4-pentenoate hydratase: G7Y31_11650.
4-Hydroxy-2-oxopentanoate => Pyruvate + Acetaldehyde. Acetaldehyde + Pyruvate <=> 4-Hydroxy-2-oxopentanoate (R00750, EC 4.1.3.39). Catalysed by 4-hydroxy 2-oxovalerate aldolase: dmpG (G7Y31_11640).
Acetaldehyde => Acetyl-CoA. Acetaldehyde + CoA + NAD+ <=> Acetyl-CoA + NADH + H+ (R00228, EC 1.2.1.10). Catalysed by acetaldehyde dehydrogenase: G7Y31_11645.
